Organism: Cardamine hirsuta
Source: MapMan bin assignment (PLAZA 5.0)

Beta-ring (2):
CARHR233160, CARHR265570

Beta-ring (1):
CARHR031100

Epsilon-ring (1):
CARHR162980

Subgroup 4 (1):
CARHR221850

MapMan bin: Secondary metabolism > terpenoids > carotenoid biosynthesis > xanthophylls > carotenoid hydroxylase activities
Identifier: 9.1.6.2.1
Parent bin: Secondary metabolism > terpenoids > carotenoid biosynthesis > xanthophylls
Child terms with annotated genes: Secondary metabolism > terpenoids > carotenoid biosynthesis > xanthophylls > carotenoid hydroxylase activities > carotenoid beta-ring hydroxylase (BCH) (2); Secondary metabolism > terpenoids > carotenoid biosynthesis > xanthophylls > carotenoid hydroxylase activities > carotenoid beta-ring hydroxylase (LUT5) (1); Secondary metabolism > terpenoids > carotenoid biosynthesis > xanthophylls > carotenoid hydroxylase activities > carotenoid epsilon-ring hydroxylase (LUT1) (1); Secondary metabolism > terpenoids > carotenoid biosynthesis > xanthophylls > carotenoid hydroxylase activities > carotenoid hydroxylase (1)
